Pathway: Pyruvate metabolism - Pseudomonas oryzihabitans PRS08-11306
KEGG pathway ppsl00620
Organism: Pseudomonas oryzihabitans PRS08-11306 (Prokaryotes > Bacteria > other Gammaproteobacteria > Pseudomonas)
Projected from a reference pathway through KEGG orthologs, so not all of it need apply to this organism.
Class: Metabolism > Carbohydrate metabolism

Pyruvate oxidation, pyruvate => acetyl-CoA (module M00307, complete in this genome)
(1) Pyruvate + Thiamin diphosphate => 2-(alpha-Hydroxyethyl)thiamine diphosphate. Pyruvate + Thiamin diphosphate <=> 2-(alpha-Hydroxyethyl)thiamine diphosphate + CO2 (R00014, EC 1.2.4.1). Catalysed by pyruvate dehydrogenase E1 component: BJP27_18905.
(2) 2-(alpha-Hydroxyethyl)thiamine diphosphate + Enzyme N6-(lipoyl)lysine <=> [Dihydrolipoyllysine-residue acetyltransferase] S-acetyldihydrolipoyllysine + Thiamin diphosphate (R03270, EC 1.2.4.1). Catalysed by pyruvate dehydrogenase E1 component: BJP27_18905.
(3) [Dihydrolipoyllysine-residue acetyltransferase] S-acetyldihydrolipoyllysine <=> Acetyl-CoA + Enzyme N6-(dihydrolipoyl)lysine. Acetyl-CoA + Enzyme N6-(dihydrolipoyl)lysine <=> CoA + [Dihydrolipoyllysine-residue acetyltransferase] S-acetyldihydrolipoyllysine (R02569, EC 2.3.1.12). Catalysed by pyruvate dehydrogenase E2 component (dihydrolipoyllysine-residue acetyltransferase): BJP27_03305, BJP27_18900.
- Alternative to steps 1-3: Pyruvate => Acetyl-CoA. Pyruvate + CoA + NAD+ <=> Acetyl-CoA + CO2 + NADH + H+ (R00209, EC 1.2.1.104). Catalysed by pyruvate dehydrogenase E1 component: BJP27_18905; dihydrolipoyl dehydrogenase: BJP27_00265, BJP27_10185, BJP27_21790; pyruvate dehydrogenase E2 component (dihydrolipoyllysine-residue acetyltransferase): BJP27_03305, BJP27_18900.
(4) Enzyme N6-(dihydrolipoyl)lysine <=> Enzyme N6-(lipoyl)lysine. Enzyme N6-(dihydrolipoyl)lysine + NAD+ <=> Enzyme N6-(lipoyl)lysine + NADH + H+ (R07618, EC 1.8.1.4). Catalysed by dihydrolipoyl dehydrogenase: BJP27_00265, BJP27_10185, BJP27_21790.

C4-dicarboxylic acid cycle, NADP - malic enzyme type (module M00172, partly present)
(1) Phosphoenolpyruvate => Oxaloacetate. Orthophosphate + Oxaloacetate <=> H2O + Phosphoenolpyruvate + CO2 (R00345, EC 4.1.1.31). Catalysed by phosphoenolpyruvate carboxylase: BJP27_19040.
(2) Oxaloacetate <=> (S)-Malate. Reaction R00343. No gene is listed for this step.
(3) (S)-Malate <=> Pyruvate + CO2. (S)-Malate + NADP+ <=> Pyruvate + CO2 + NADPH + H+ (R00216, EC 1.1.1.40). Catalysed by malate dehydrogenase (oxaloacetate-decarboxylating)(NADP+): BJP27_17500.
(4) Pyruvate <=> Phosphoenolpyruvate. Reaction R00206. No gene is listed for this step.

Further reactions
- Pyruvate <=> Phosphoenolpyruvate. ATP + Pyruvate + H2O <=> AMP + Phosphoenolpyruvate + Orthophosphate (R00199, EC 2.7.9.2). Catalysed by pyruvate, water dikinase: BJP27_21725.
- Phosphoenolpyruvate => Pyruvate. ATP + Pyruvate <=> ADP + Phosphoenolpyruvate (R00200, EC 2.7.1.40). Catalysed by pyruvate kinase: BJP27_08790.
- Acetyl phosphate => Acetate. Acetyl phosphate + H2O <=> Acetate + Orthophosphate (R00317, EC 3.6.1.7). Catalysed by acylphosphatase: BJP27_21530.
- Acetate <=> Acetyl adenylate. ATP + Acetate <=> Diphosphate + Acetyl adenylate (R00316, EC 6.2.1.1). Catalysed by acetyl-CoA synthetase: BJP27_00330, BJP27_16300, BJP27_20415, BJP27_22260.
- Acetyl adenylate <=> Acetyl-CoA. Acetyl adenylate + CoA <=> AMP + Acetyl-CoA (R00236, EC 6.2.1.1). Catalysed by acetyl-CoA synthetase: BJP27_00330, BJP27_16300, BJP27_20415, BJP27_22260.
- Acetyl-CoA => Acetoacetyl-CoA. 2 Acetyl-CoA <=> CoA + Acetoacetyl-CoA (R00238, EC 2.3.1.9). Catalysed by acetyl-CoA C-acetyltransferase: BJP27_00235, BJP27_15045, BJP27_22795, BJP27_22840.
- Acetyl-CoA => (S)-Malate. (S)-Malate + CoA <=> Acetyl-CoA + H2O + Glyoxylate (R00472, EC 2.3.3.9). Catalysed by malate synthase: BJP27_15215.
- Pyruvate => Oxaloacetate. ATP + Pyruvate + HCO3- <=> ADP + Orthophosphate + Oxaloacetate (R00344, EC 6.4.1.1). Catalysed by pyruvate carboxylase subunit A: BJP27_14410; pyruvate carboxylase subunit B: BJP27_14415.
- Oxaloacetate => Pyruvate. Oxaloacetate <=> Pyruvate + CO2 (R00217, EC 4.1.1.112). Catalysed by oxaloacetate decarboxylase: BJP27_15590.
- Pyruvate => Acetate. Pyruvate + Ubiquinone + H2O <=> Acetate + Ubiquinol + CO2 (R03145, EC 1.2.5.1). Catalysed by pyruvate dehydrogenase (quinone): BJP27_04635, BJP27_13400.
- Acetate <=> Acetyl-CoA. Succinyl-CoA + Acetate <=> Acetyl-CoA + Succinate (R10343, EC 2.8.3.18). Catalysed by succinyl-CoA:acetate CoA-transferase: BJP27_11015.
- Acetyl-CoA => Malonyl-CoA. ATP + Acetyl-CoA + HCO3- <=> ADP + Orthophosphate + Malonyl-CoA (R00742, EC 6.4.1.2). Catalysed by acetyl-CoA carboxylase, biotin carboxylase subunit: BJP27_07120, BJP27_17320; acetyl-CoA carboxylase carboxyl transferase subunit alpha: BJP27_20945; acetyl-CoA carboxylase carboxyl transferase subunit beta: BJP27_03640; acetyl-CoA carboxylase biotin carboxyl carrier protein: BJP27_07125, BJP27_17325; acetyl-CoA/propionyl-CoA/long-chain acyl-CoA carboxylase, biotin carboxylase, biotin carboxyl carrier protein: BJP27_16210.
- Acetyl-CoA <=> Acetate. Acetyl-CoA + Propanoate <=> Acetate + Propanoyl-CoA (R00928, EC 2.8.3.1). Catalysed by propionate CoA-transferase: BJP27_05820.
- Acetyl-CoA => alpha-Isopropylmalate. alpha-Isopropylmalate + CoA <=> Acetyl-CoA + 3-Methyl-2-oxobutanoic acid + H2O (R01213, EC 2.3.3.13). Catalysed by 2-isopropylmalate synthase: BJP27_08005.
- Pyruvate <=> (R)-Lactate. (R)-Lactate + Quinone <=> Pyruvate + Hydroquinone (R11591, EC 1.1.5.12). Catalysed by D-lactate dehydrogenase (quinone): BJP27_20255.
- (R)-Lactate <=> Pyruvate. (R)-Lactate + NAD+ <=> Pyruvate + NADH + H+ (R00704, EC 1.1.1.28). Catalysed by D-lactate dehydrogenase (quinone): BJP27_20255.
- Oxaloacetate <=> Phosphoenolpyruvate. ATP + Oxaloacetate <=> ADP + Phosphoenolpyruvate + CO2 (R00341, EC 4.1.1.49). Catalysed by phosphoenolpyruvate carboxykinase (ATP): BJP27_12130.
- Phosphoenolpyruvate => Pyruvate. Nucleoside triphosphate + Pyruvate <=> NDP + Phosphoenolpyruvate (R02320, EC 2.7.1.40). Catalysed by pyruvate kinase: BJP27_08790.
- (S)-Malate <=> Fumarate. (S)-Malate <=> Fumarate + H2O (R01082, EC 4.2.1.2). Catalysed by fumarate hydratase, class I: BJP27_18270; fumarate hydratase, class II: BJP27_08425.
- (S)-Malate <=> Oxaloacetate. (S)-Malate + FAD <=> Oxaloacetate + FADH2 (R01257, EC 1.1.5.4). Catalysed by malate dehydrogenase (quinone): BJP27_02665, BJP27_19620.
- (S)-Lactate => Pyruvate. (S)-Lactate + 2 Ferricytochrome c <=> Pyruvate + 2 Ferrocytochrome c + 2 H+ (R00196, EC 1.1.2.3). Catalysed by L-lactate dehydrogenase (cytochrome): BJP27_22635.
- Ethanol <=> Acetaldehyde. Ethanol + NADP+ <=> Acetaldehyde + NADPH + H+ (R00746, EC 1.1.1.2). Catalysed by alcohol dehydrogenase (NADP+): BJP27_07830.
- Acetaldehyde <=> Acetate. Acetaldehyde + NAD+ + H2O <=> Acetate + NADH + H+ (R00710, EC 1.2.1.3). Catalysed by aldehyde dehydrogenase (NAD+): BJP27_01725, BJP27_04150, BJP27_11370.
- Acetaldehyde <=> Acetate. Acetaldehyde + NADP+ + H2O <=> Acetate + NADPH + H+ (R00711, EC 1.2.1.-). Catalysed by aldehyde dehydrogenase: BJP27_11690.
- Ethanol <=> Acetaldehyde. Ethanol + NAD+ <=> Acetaldehyde + NADH + H+ (R00754, EC 1.1.1.1). Catalysed by alcohol dehydrogenase: BJP27_10270; S-(hydroxymethyl)glutathione dehydrogenase / alcohol dehydrogenase: BJP27_20990; alcohol dehydrogenase, propanol-preferring: BJP27_11695.
- (R)-S-Lactoylglutathione => (R)-Lactate. (R)-S-Lactoylglutathione + H2O <=> Glutathione + (R)-Lactate (R01736, EC 3.1.2.6). Catalysed by hydroxyacylglutathione hydrolase: BJP27_02300.
- (R)-Lactaldehyde <=> Methylglyoxal. (R)-Lactaldehyde + NAD+ <=> Methylglyoxal + NADH + H+ (R02527, EC 1.1.1.79). Catalysed by glyoxylate/hydroxypyruvate reductase: BJP27_01765, BJP27_20020.
- (R)-S-Lactoylglutathione <=> Methylglyoxal. (R)-S-Lactoylglutathione <=> Glutathione + Methylglyoxal (R02530, EC 4.4.1.5). Catalysed by lactoylglutathione lyase: BJP27_15310.
- Ethanol => Acetaldehyde. Ethanol + Ubiquinone <=> Acetaldehyde + Ubiquinol (R09479, EC 1.1.5.5). Catalysed by alcohol dehydrogenase (quinone), cytochrome c subunit: BJP27_15385.

Other genes on the map
- BJP27_18275: bifunctional glyoxylate/hydroxypyruvate reductase B [K00090; EC 1.1.1.79, 1.1.1.81, 1.1.1.215]

Compounds on the reference map, across all species
Pyruvate; Acetyl-CoA; Acetate; Oxaloacetate; Succinate; Formate; Thiamin diphosphate; Phosphoenolpyruvate; Malonyl-CoA; Acetaldehyde; Fumarate; (S)-Malate; (S)-Lactate; Acetyl phosphate; (R)-Lactate; Acetoacetyl-CoA; (S)-Lactaldehyde; Ethanol; Methylglyoxal; (R)-Lactaldehyde; (R)-2-Hydroxybutane-1,2,4-tricarboxylate; (R)-2-Ethylmalate; alpha-Isopropylmalate; Acetylenedicarboxylate; (R)-S-Lactoylglutathione; 2-Hydroxyethylenedicarboxylate; 2-(alpha-Hydroxyethyl)thiamine diphosphate; Acetyl adenylate; 2-Propylmalate; Enzyme N6-(lipoyl)lysine; Enzyme N6-(dihydrolipoyl)lysine; [Dihydrolipoyllysine-residue acetyltransferase] S-acetyldihydrolipoyllysine

Modules complete in this genome
- Pyruvate oxidation, pyruvate => acetyl-CoA (M00307)

Related pathways
- Glycolysis / Gluconeogenesis; Citrate cycle (TCA cycle); Fatty acid biosynthesis; Alanine, aspartate and glutamate metabolism; Glycine, serine and threonine metabolism; Valine, leucine and isoleucine biosynthesis; Lysine biosynthesis; Glyoxylate and dicarboxylate metabolism; Propanoate metabolism; Butanoate metabolism; Nicotinate and nicotinamide metabolism
